Organism: Actinoplanes derwentensis. Proteins placed by automatic annotation (unreviewed entries).

Other members. Genes: pup (SAMN04489716_0210, A0A1H1Q5L2), prcA (SAMN04489716_0212, A0A1H1Q5T6), prcB (SAMN04489716_0211, A0A1H1Q5V4), pafA (SAMN04489716_0213, A0A1H1Q784)

Pathway: proteasomal Pup-dependent pathway (protein degradation) in Actinoplanes derwentensis.
